Folate metabolism in Stobaculum longum ACC2
Subsystem of AGORA2 Stobaculum longum ACC2, a genome-scale metabolic model of Stobaculum longum ACC2, version 2.01. It holds 14 reactions and 10 genes.
Reactions are grouped by the subsystem they have in other AGORA2 strains.

1. 4-amino-4-deoxychorismate synthase, EC 2.6.1.85
   chorismate + L-glutamine → 4-amino-4-deoxychorismate + L-glutamate  (cytoplasm)
   Genes: HMPREF9623_RS03310
   MetaNetX MNXR30623

2. dihydrofolate synthase, EC 6.3.2.12
   ATP + Dihydropteroate + L-glutamate → ADP + 7,8-Dihydrofolate + H+ + phosphate  (cytoplasm)
   Genes: HMPREF9623_RS03130 and HMPREF9623_RS03130
   MetaNetX MNXR32670

3. dihydrofolate reductase, EC 1.5.1.3
   7,8-Dihydrofolate + NADP+ ⇌ Folate + NADPH  (cytoplasm)
   Genes: HMPREF9623_RS01100
   MetaNetX MNXR2269

4. Dihydrofolate Reductase, EC 1.5.1.3
   7,8-Dihydrofolate + H+ + NADPH ⇌ NADP+ + 5,6,7,8-Tetrahydrofolate  (cytoplasm)
   Genes: HMPREF9623_RS01100
   Rhea 15012; KEGG R00939; MetaNetX MNXR97401

5. TetrahydrofolateL-glutamate gamma-ligase (ADP-forming), EC 6.3.2.17
   ATP + L-glutamate + 5,6,7,8-Tetrahydrofolate → ADP + H+ + phosphate + Tetrahydrofolyl-[Glu](2)  (cytoplasm)
   Genes: HMPREF9623_RS03130 and HMPREF9623_RS03130
   MetaNetX MNXR82872

6. Formate-Tetrahydrofolate Ligase, EC 6.3.2.17
   ATP + Formate + 5,6,7,8-Tetrahydrofolate → 10-Formyltetrahydrofolate + ADP + phosphate  (cytoplasm)
   Genes: HMPREF9623_RS02990
   MetaNetX MNXR2319

7. Folylpolyglutamate Synthetase (10Fthf), EC 6.3.2.17
   10-Formyltetrahydrofolate + ATP + 4 L-glutamate → 10-formyltetrahydrofolate-[Glu](5) + ADP + 3 H2O + H+ + phosphate  (cytoplasm)
   Genes: HMPREF9623_RS03130 and HMPREF9623_RS03130
   MetaNetX MNXR81305

8. Methenyltetrahydrofolate Cyclohydrolase, EC 3.5.4.9
   H2O + 5,10-Methenyltetrahydrofolate ⇌ 10-Formyltetrahydrofolate + H+  (cytoplasm)
   Genes: HMPREF9623_RS02990 or (HMPREF9623_RS00930 and HMPREF9623_RS00930)
   Rhea 23703; KEGG R01655; MetaNetX MNXR101748

9. Glutamate formiminotransferase (EC 2.1.2.5) @ Glutamate formyltransferase
   5-Formiminotetrahydrofolate + L-glutamate ⇌ N-Formimidoyl-L-glutamate + H+ + 5,6,7,8-Tetrahydrofolate  (cytoplasm)
   Genes: HMPREF9623_RS03005
   MetaNetX MNXR32839

10. Meso-diaminopimelate D-dehydrogenase, EC 1.4.1.16
   meso-2,6-Diaminoheptanedioate + H2O + NADP+ ⇌ H+ + L-2-Amino-6-oxopimelate + NADPH + Ammonium  (cytoplasm)
   Genes: HMPREF9623_RS04525
   MetaNetX MNXR93769

11. Formiminotetrahydrofolate Cyclodeaminase (Ec 4.3.1.4), EC 3.2.1.18
   5-Formiminotetrahydrofolate + 2 H+ ⇌ 5,10-Methenyltetrahydrofolate + Ammonium  (cytoplasm)
   Genes: HMPREF9623_RS03000
   MetaNetX MNXR82885

12. Methylenetetrahydrofolate Dehydrogenase (NADP), EC 1.5.1.5
   5,10-Methylenetetrahydrofolate + NADP+ ⇌ 5,10-Methenyltetrahydrofolate + NADPH  (cytoplasm)
   Genes: HMPREF9623_RS00930 and HMPREF9623_RS00930
   Rhea 22815; KEGG R01220; MetaNetX MNXR101749

13. 5-Formethyltetrahydrofolate Cyclo-Ligase, EC 6.3.3.2
   5-formyltetrahydrofolate(2-) + ATP → ADP + 5,10-Methenyltetrahydrofolate + phosphate  (cytoplasm)
   Genes: HMPREF9623_RS00070
   Rhea 10491; KEGG R02301; MetaNetX MNXR99668

14. methylenetetrahydrofolate reductase NADPH2, EC 1.5.1.20
   5-Methyltetrahydrofolate + NADP+ ⇌ 2 H+ + 5,10-Methylenetetrahydrofolate + NADPH  (cytoplasm)
   Genes: HMPREF9623_RS01930
   MetaNetX MNXR3645

Genes: HMPREF9623_RS03310, HMPREF9623_RS04525, HMPREF9623_RS01100, HMPREF9623_RS03130, HMPREF9623_RS03000, HMPREF9623_RS00070, HMPREF9623_RS02990, HMPREF9623_RS03005, HMPREF9623_RS01930, HMPREF9623_RS00930